A KEGG organism pathway
Organism: Aeromicrobium duanguangcaii (Prokaryotes > Bacteria > Actinomycetota > Aeromicrobium)
Genes are placed on KEGG's reference pathway by orthology. The organism may not use every step.
Only part of this genome's gene assignments is listed here.

[Reactions]
Sulfate <=> Adenylyl sulfate. ATP + Sulfate <=> Diphosphate + Adenylyl sulfate (R00529, EC 2.7.7.4). Catalysed by sulfate adenylyltransferase subunit 1: cysN (NP095_13100); sulfate adenylyltransferase subunit 2: cysD (NP095_13095); sulfate adenylyltransferase: cysC (NP095_13085).
O-Succinyl-L-homoserine + Hydrogen sulfide => Succinate + L-Homocysteine. O-Succinyl-L-homoserine + Hydrogen sulfide <=> L-Homocysteine + Succinate (R01288, EC 2.5.1.48). Catalysed by cystathionine gamma-synthase: NP095_05180, NP095_06430.

[Other genes on the map]
cysT (NP095_12775): sulfate/thiosulfate transport system permease protein [K02046]
NP095_12770: sulfate ABC transporter substrate-binding protein [K23163]

The pathway described above: Sulfur metabolism - Aeromicrobium duanguangcaii
KEGG pathway adb00920
Class: Metabolism > Energy metabolism
